Pathway: Pyrimidine metabolism - Sinorhizobium meliloti GR4
KEGG pathway smeg00240
Organism: Sinorhizobium meliloti GR4 (Prokaryotes > Bacteria > Alphaproteobacteria > Sinorhizobium)
Derived from the reference map by orthology, which does not show that the pathway is active here.
Class: Metabolism > Nucleotide metabolism

Pyrimidine degradation, uracil => beta-alanine, thymine => 3-aminoisobutanoate (module M00046, complete in this genome):
1. Uracil <=> 5,6-Dihydrouracil. 5,6-Dihydrouracil + NAD+ <=> Uracil + NADH + H+ (R00977, EC 1.3.1.1). Catalysed by dihydropyrimidine dehydrogenase (NAD+) subunit PreT: C770_GR4Chr2549; dihydropyrimidine dehydrogenase (NAD+) subunit PreA: C770_GR4Chr2550.
2. 5,6-Dihydrouracil <=> 3-Ureidopropionate. 5,6-Dihydrouracil + H2O <=> 3-Ureidopropionate (R02269, EC 3.5.2.2). Catalysed by dihydropyrimidinase: C770_GR4Chr2556.
3. 3-Ureidopropionate => beta-Alanine. 3-Ureidopropionate + H2O <=> beta-Alanine + CO2 + Ammonia (R00905, EC 3.5.1.6). Catalysed by beta-ureidopropionase / N-carbamoyl-L-amino-acid hydrolase: C770_GR4Chr2555, C770_GR4pD0352.
4. New starting compound: Thymine <=> (R)-5,6-Dihydrothymine. (R)-5,6-Dihydrothymine + NAD+ <=> Thymine + NADH + H+ (R11026, EC 1.3.1.1). Catalysed by dihydropyrimidine dehydrogenase (NAD+) subunit PreT: C770_GR4Chr2549; dihydropyrimidine dehydrogenase (NAD+) subunit PreA: C770_GR4Chr2550.
5. (R)-5,6-Dihydrothymine <=> (R)-3-Ureidoisobutyrate. (R)-5,6-Dihydrothymine + H2O <=> (R)-3-Ureidoisobutyrate (R03055, EC 3.5.2.2). Catalysed by dihydropyrimidinase: C770_GR4Chr2556.
6. (R)-3-Ureidoisobutyrate => (R)-3-Amino-2-methylpropanoate. (R)-3-Ureidoisobutyrate + H2O <=> (R)-3-Amino-2-methylpropanoate + CO2 + Ammonia (R04666, EC 3.5.1.6). Catalysed by beta-ureidopropionase / N-carbamoyl-L-amino-acid hydrolase: C770_GR4Chr2555, C770_GR4pD0352.

Pyrimidine ribonucleotide biosynthesis, UMP => UDP/UTP,CDP/CTP (module M00052, complete in this genome):
1. UMP <=> UDP. ATP + UMP <=> ADP + UDP (R00158, EC 2.7.4.22). Catalysed by uridylate kinase: C770_GR4Chr1515.
2. UDP <=> UTP. ATP + UDP <=> ADP + UTP (R00156, EC 2.7.4.6). Catalysed by nucleoside-diphosphate kinase: C770_GR4Chr1174.
3. UTP => CTP. ATP + UTP + Ammonia <=> ADP + Orthophosphate + CTP (R00571, EC 6.3.4.2). Catalysed by CTP synthase: C770_GR4Chr1460. Alternatively: ATP + UTP + L-Glutamine + H2O <=> ADP + Orthophosphate + CTP + L-Glutamate (R00573, EC 6.3.4.2). Catalysed by CTP synthase: C770_GR4Chr1460.
4. CTP <=> CDP. ATP + CDP <=> ADP + CTP (R00570, EC 2.7.4.6). Catalysed by nucleoside-diphosphate kinase: C770_GR4Chr1174.

De novo pyrimidine biosynthesis, glutamine (+ PRPP) => UMP (module M00051, partly present):
1. L-Glutamine => Carbamoyl phosphate. 2 ATP + L-Glutamine + HCO3- + H2O <=> 2 ADP + Orthophosphate + L-Glutamate + Carbamoyl phosphate (R00575, EC 6.3.5.5). Catalysed by carbamoyl-phosphate synthase large subunit: C770_GR4Chr1601, C770_GR4pD0844; carbamoyl-phosphate synthase small subunit: C770_GR4Chr2426.
2. Carbamoyl phosphate => N-Carbamoyl-L-aspartate. Carbamoyl phosphate + L-Aspartate <=> Orthophosphate + N-Carbamoyl-L-aspartate (R01397, EC 2.1.3.2). Catalysed by aspartate carbamoyltransferase catalytic subunit: C770_GR4Chr1320.
3. N-Carbamoyl-L-aspartate <=> (S)-Dihydroorotate. (S)-Dihydroorotate + H2O <=> N-Carbamoyl-L-aspartate (R01993, EC 3.5.2.3). Catalysed by dihydroorotase: C770_GR4Chr0490, C770_GR4Chr1319, C770_GR4pC0052.
4. (S)-Dihydroorotate <=> Orotate. (S)-Dihydroorotate + Quinone <=> Orotate + Hydroquinone (R01868, EC 1.3.5.2). Catalysed by dihydroorotate dehydrogenase: C770_GR4Chr0545.
5. Orotate + 5-Phospho-alpha-D-ribose 1-diphosphate <=> Orotidine 5'-phosphate. Orotidine 5'-phosphate + Diphosphate <=> Orotate + 5-Phospho-alpha-D-ribose 1-diphosphate (R01870, EC 2.4.2.10). Catalysed by orotate phosphoribosyltransferase: C770_GR4Chr0491.
6. Orotidine 5'-phosphate => UMP. Orotidine 5'-phosphate <=> UMP + CO2 (R00965, EC 4.1.1.23). Catalysed by orotidine-5'-phosphate decarboxylase: C770_GR4Chr0340.

Pyrimidine deoxyribonucleotide biosynthesis, UDP => dTTP (module M00938, partly present):
1. UDP => dUDP. dUDP + Thioredoxin disulfide + H2O <=> Thioredoxin + UDP (R02018, EC 1.17.4.1). Catalysed by ribonucleoside-diphosphate reductase alpha chain: C770_GR4Chr1578.
2. dUDP <=> dUTP. ATP + dUDP <=> ADP + dUTP (R02331, EC 2.7.4.6). Catalysed by nucleoside-diphosphate kinase: C770_GR4Chr1174.
3. dUTP => dUMP. dUTP + H2O <=> dUMP + Diphosphate (R02100, EC 3.6.1.23). Catalysed by dUTP diphosphatase: C770_GR4Chr0353.
4. dUMP => dTMP. dUMP + 5,10-Methylenetetrahydrofolate <=> Dihydrofolate + dTMP (R02101, EC 2.1.1.45). Catalysed by thymidylate synthase: C770_GR4Chr2181.
5. dTMP => dTDP. ATP + dTMP <=> ADP + dTDP (R02094, EC 2.7.4.9). Catalysed by dTMP kinase: C770_GR4Chr1635.
6. dTDP <=> dTTP. ATP + dTDP <=> ADP + dTTP (R02093, EC 2.7.4.6). Catalysed by nucleoside-diphosphate kinase: C770_GR4Chr1174.

Deoxyribonucleotide biosynthesis, ADP/GDP/CDP/UDP => dATP/dGTP/dCTP/dUTP (module M00053, partly present):
1. ADP => dADP. dADP + Thioredoxin disulfide + H2O <=> Thioredoxin + ADP (R02017, EC 1.17.4.1). Catalysed by ribonucleoside-diphosphate reductase alpha chain: C770_GR4Chr1578.
2. dADP => dATP. ATP + dADP <=> ADP + dATP (R01137, EC 2.7.4.6). Catalysed by nucleoside-diphosphate kinase: C770_GR4Chr1174.
3. New starting compound: GDP => dGDP. dGDP + Thioredoxin disulfide + H2O <=> GDP + Thioredoxin (R02019, EC 1.17.4.1). Catalysed by ribonucleoside-diphosphate reductase alpha chain: C770_GR4Chr1578.
4. dGDP => dGTP. ATP + dGDP <=> ADP + dGTP (R01857, EC 2.7.4.6). Catalysed by nucleoside-diphosphate kinase: C770_GR4Chr1174.
5. New starting compound: CDP => dCDP. dCDP + Thioredoxin disulfide + H2O <=> Thioredoxin + CDP (R02024, EC 1.17.4.1). Catalysed by ribonucleoside-diphosphate reductase alpha chain: C770_GR4Chr1578.
6. dCDP <=> dCTP. ATP + dCDP <=> ADP + dCTP (R02326, EC 2.7.4.6). Catalysed by nucleoside-diphosphate kinase: C770_GR4Chr1174.
7. New starting compound: UDP => dUDP. Reaction R02018 (C770_GR4Chr1578), as in step 1 of module M00938.
8. dUDP <=> dUTP. Reaction R02331 (C770_GR4Chr1174), as in step 2 of module M00938.

Further reactions:
* (Z)-3-Ureidoacrylate peracid => (Z)-3-Peroxyaminoacrylate. (Z)-3-Ureidoacrylate peracid + H2O <=> (Z)-3-Peroxyaminoacrylate + Carbamate (R09947, EC 3.5.1.110). Catalysed by ureidoacrylate peracid hydrolase: C770_GR4Chr2684.
* Uracil => UMP. UMP + Diphosphate <=> Uracil + 5-Phospho-alpha-D-ribose 1-diphosphate (R00966, EC 2.4.2.9). Catalysed by uracil phosphoribosyltransferase: C770_GR4Chr0138.
* UMP => Uridine. UMP + H2O <=> Uridine + Orthophosphate (R00963, EC 3.1.3.5). Catalysed by 5'/3'-nucleotidase: C770_GR4Chr1552; 5'-nucleotidase / UDP-sugar diphosphatase: C770_GR4Chr2929.
* Uracil <=> Pseudouridine 5'-phosphate. Uracil + D-Ribose 5-phosphate <=> Pseudouridine 5'-phosphate + H2O (R01055, EC 4.2.1.70). Catalysed by pseudouridylate synthase: C770_GR4Chr1852.
* dUMP => dUDP. ATP + dUMP <=> ADP + dUDP (R02098, EC 2.7.4.9). Catalysed by dTMP kinase: C770_GR4Chr1635.
* dUMP => Deoxyuridine. dUMP + H2O <=> Deoxyuridine + Orthophosphate (R02102, EC 3.1.3.5, 3.1.3.89). Catalysed by 5'/3'-nucleotidase: C770_GR4Chr1552; 5'-nucleotidase: C770_GR4Chr1112; 5'-nucleotidase / UDP-sugar diphosphatase: C770_GR4Chr2929.
* Deoxyuridine => dUMP. ATP + Deoxyuridine <=> ADP + dUMP (R02099, EC 2.7.1.21). Catalysed by thymidine kinase: C770_GR4Chr2500.
* Deoxyuridine <=> Uracil. Deoxyuridine + Orthophosphate <=> Uracil + 2-Deoxy-D-ribose 1-phosphate (R02484, EC 2.4.2.4). Catalysed by thymidine phosphorylase: C770_GR4Chr0137.
* dTMP => Thymidine. dTMP + H2O <=> Thymidine + Orthophosphate (R01569, EC 3.1.3.5, 3.1.3.89). Catalysed by 5'/3'-nucleotidase: C770_GR4Chr1552; 5'-nucleotidase: C770_GR4Chr1112; 5'-nucleotidase / UDP-sugar diphosphatase: C770_GR4Chr2929.
* Thymidine => dTMP. ATP + Thymidine <=> ADP + dTMP (R01567, EC 2.7.1.21). Catalysed by thymidine kinase: C770_GR4Chr2500.
* Thymidine <=> Thymine + 2-Deoxy-D-ribose 1-phosphate. Thymidine + Orthophosphate <=> Thymine + 2-Deoxy-D-ribose 1-phosphate (R01570, EC 2.4.2.4). Catalysed by thymidine phosphorylase: C770_GR4Chr0137.
* dTTP => dTMP. dTTP + H2O <=> dTMP + Diphosphate (R11323, EC 3.6.1.9, 3.6.1.-). Catalysed by nucleoside triphosphate diphosphatase: C770_GR4Chr1486; nucleoside triphosphate pyrophosphatase: C770_GR4Chr0003, C770_GR4Chr0601.
* Ureidoacrylate => Aminoacrylate + Carbamate. Ureidoacrylate + H2O <=> Aminoacrylate + Carbamate (R09980, EC 3.5.1.110). Catalysed by ureidoacrylate peracid hydrolase: C770_GR4Chr2684.
* UTP => UMP. UTP + H2O <=> UMP + Diphosphate (R00662, EC 3.6.1.9, 3.6.1.-). Catalysed by nucleoside triphosphate diphosphatase: C770_GR4Chr1486; nucleoside triphosphate pyrophosphatase: C770_GR4Chr0003, C770_GR4Chr0601.
* CTP => CMP. CTP + H2O <=> CMP + Diphosphate (R00515, EC 3.6.1.9, 3.6.1.-). Catalysed by nucleoside triphosphate diphosphatase: C770_GR4Chr1486; nucleoside triphosphate pyrophosphatase: C770_GR4Chr0003, C770_GR4Chr0601.
* Cytosine => Uracil. Cytosine + H2O <=> Uracil + Ammonia (R00974, EC 3.5.4.1). Catalysed by cytosine/creatinine deaminase: C770_GR4pC0016, C770_GR4pD1466.
* CMP => Cytidine. CMP + H2O <=> Cytidine + Orthophosphate (R00511, EC 3.1.3.5). Catalysed by 5'/3'-nucleotidase: C770_GR4Chr1552; 5'-nucleotidase / UDP-sugar diphosphatase: C770_GR4Chr2929.
* CMP <=> CDP. ATP + CMP <=> ADP + CDP (R00512, EC 2.7.4.25). Catalysed by CMP/dCMP kinase: C770_GR4Chr0263.
* dCMP => Deoxycytidine. dCMP + H2O <=> Deoxycytidine + Orthophosphate (R01664, EC 3.1.3.5, 3.1.3.89). Catalysed by 5'/3'-nucleotidase: C770_GR4Chr1552; 5'-nucleotidase: C770_GR4Chr1112; 5'-nucleotidase / UDP-sugar diphosphatase: C770_GR4Chr2929.
* dCMP <=> dCDP. ATP + dCMP <=> ADP + dCDP (R01665, EC 2.7.4.25). Catalysed by CMP/dCMP kinase: C770_GR4Chr0263.
* 2'-Deoxy-5-hydroxymethylcytidine-5'-diphosphate => 2'-Deoxy-5-hydroxymethylcytidine-5'-triphosphate. 2'-Deoxy-5-hydroxymethylcytidine-5'-diphosphate + ATP <=> 2'-Deoxy-5-hydroxymethylcytidine-5'-triphosphate + ADP (R00139, EC 2.7.4.6). Catalysed by nucleoside-diphosphate kinase: C770_GR4Chr1174.
* Deoxycytidine => Deoxyuridine. Deoxycytidine + H2O <=> Deoxyuridine + Ammonia (R02485, EC 3.5.4.5). Catalysed by cytidine deaminase: C770_GR4Chr0135.
* dCTP => dUTP. dCTP + H2O <=> dUTP + Ammonia (R02325, EC 3.5.4.13). Catalysed by dCTP deaminase: C770_GR4Chr0520.
* Cytidine => Uridine. Cytidine + H2O <=> Uridine + Ammonia (R01878, EC 3.5.4.5). Catalysed by cytidine deaminase: C770_GR4Chr0135.
* 5-Methylcytosine => Thymine. 5-Methylcytosine + H2O <=> Thymine + Ammonia (R01411, EC 3.5.4.1). Catalysed by cytosine/creatinine deaminase: C770_GR4pC0016, C770_GR4pD1466.
* 2',3'-Cyclic UMP => 3'-UMP. 2',3'-Cyclic UMP + H2O <=> 3'-UMP (R03538, EC 3.1.4.16). Catalysed by 2',3'-cyclic-nucleotide 2'-phosphodiesterase / 3'-nucleotidase: C770_GR4Chr1663; 2',3'-cyclic-nucleotide 2'-phosphodiesterase: C770_GR4Chr2882.
* 3'-UMP => Uridine. 3'-UMP + H2O <=> Uridine + Orthophosphate (R01877, EC 3.1.3.6). Catalysed by 2',3'-cyclic-nucleotide 2'-phosphodiesterase / 3'-nucleotidase: C770_GR4Chr1663; 5'/3'-nucleotidase: C770_GR4Chr1552.
* 2',3'-Cyclic CMP => 3'-CMP. 2',3'-Cyclic CMP + H2O <=> 3'-CMP (R03929, EC 3.1.4.16). Catalysed by 2',3'-cyclic-nucleotide 2'-phosphodiesterase / 3'-nucleotidase: C770_GR4Chr1663; 2',3'-cyclic-nucleotide 2'-phosphodiesterase: C770_GR4Chr2882.
* 3'-CMP => Cytidine. 3'-CMP + H2O <=> Cytidine + Orthophosphate (R02370, EC 3.1.3.6). Catalysed by 2',3'-cyclic-nucleotide 2'-phosphodiesterase / 3'-nucleotidase: C770_GR4Chr1663; 5'/3'-nucleotidase: C770_GR4Chr1552.

Modules complete in this genome:
* Pyrimidine degradation, uracil => beta-alanine, thymine => 3-aminoisobutanoate (M00046)
* Pyrimidine ribonucleotide biosynthesis, UMP => UDP/UTP,CDP/CTP (M00052)
